# Cell cycle organisation > mitosis and meiosis > meiotic recombination > DNA strand exchange > RPA presynaptic filament assembly factor complex > component RPA1

Organism: Panicum hallii
Source: MapMan bin assignment (PLAZA 5.0)

Genes assigned to this bin (4):
Pahal.1G419000 Pahal.3G091066 Pahal.3G091100 Pahal.9G554400

Identifier: 13.3.5.4.4.1
Parent bin: Cell cycle organisation > mitosis and meiosis > meiotic recombination > DNA strand exchange > RPA presynaptic filament assembly factor complex
